# RNA biosynthesis > transcriptional regulation > Homeobox  transcription factor superfamily > transcription factor (HD-ZIP IV)

Organism: Zostera marina
Source: MapMan bin assignment (PLAZA 5.0)

Genes assigned to this bin (15):
Zosma01g35390 Zosma01g37980 Zosma01g37990 Zosma02g03020 Zosma03g21640 Zosma03g24740 Zosma03g26020 Zosma03g31840 Zosma05g34040 Zosma06g02450 Zosma06g11660 Zosma06g18790 Zosma06g20640 Zosma06g20790 Zosma1316g00040

Identifier: 15.5.3.3
Parent bin: RNA biosynthesis > transcriptional regulation > Homeobox  transcription factor superfamily
